Phosphatidylethanolamine biosynthesis in Winogradskyella aurantia

Class: Phospholipid metabolism. Proteins placed by automatic annotation (unreviewed entries).

Sub-pathway: phosphatidylethanolamine from CDP-diacylglycerol
Step 2 of 2: phosphatidylserine decarboxylase (EC 4.1.1.65). Genes: psd (CA834_13355, A0A265UNC7)
  a 1,2-diacyl-sn-glycero-3-phospho-L-serine + H(+) = a 1,2-diacyl-sn-glycero-3-phosphoethanolamine + CO2 [RHEA:20828]
